# Peptidoglycan biosynthesis - Ruoffia tabacinasalis
KEGG pathway rtf00550
Organism: Ruoffia tabacinasalis (Prokaryotes > Bacteria > Bacilli > Ruoffia)
Derived from the reference map by orthology, which does not show that the pathway is active here.
Only part of this genome's gene assignments is listed here.
Class: Metabolism > Glycan biosynthesis and metabolism

Peptidoglycan is a macromolecule made of long aminosugar strands cross-linked by short peptides. It forms the cell wall in bacteria surrounding the cytoplasmic membrane. The glycan strands are typically comprised of repeating N-acetylglucosamine (GlcNAc) and N-acetylmuramic acid (MurNAc) disaccharides. Each MurNAc is linked to a peptide of three to five amino acid residues. Disaccharide subunits are first assembled on the cytoplasmic side of the bacterial membrane on a polyisoprenoid anchor (lipid I and II). Polymerization of disaccharide subunits by transglycosylases and cross-linking of glycan strands by transpeptidases occur on the other side of the membrane. Bacterial cell wall biosynthesis inhibitors form a major class of antibiotics.

Reactions:
* UDP-N-acetyl-3-(1-carboxyvinyl)-D-glucosamine => UDP-N-acetylmuramate. UDP-N-acetylmuramate + NAD+ <=> UDP-N-acetyl-3-(1-carboxyvinyl)-D-glucosamine + NADH + H+ (R03191, EC 1.3.1.98). Catalysed by UDP-N-acetylmuramate dehydrogenase: murB (VQP54_04315).
* UDP-N-acetylmuramate => UDP-N-acetylmuramoyl-L-alanine. ATP + UDP-N-acetylmuramate + L-Alanine <=> ADP + Orthophosphate + UDP-N-acetylmuramoyl-L-alanine (R03193, EC 6.3.2.8). Catalysed by UDP-N-acetylmuramate--alanine ligase: murC (VQP54_10825).
* UDP-N-acetylmuramoyl-L-alanine => UDP-N-acetylmuramoyl-L-alanyl-D-glutamate. ATP + UDP-N-acetylmuramoyl-L-alanine + D-Glutamate <=> ADP + Orthophosphate + UDP-N-acetylmuramoyl-L-alanyl-D-glutamate (R02783, EC 6.3.2.9). Catalysed by UDP-N-acetylmuramoylalanine--D-glutamate ligase: murD (VQP54_02875).
* UDP-N-acetylmuramoyl-L-alanyl-gamma-D-glutamyl-L-lysine + D-Alanyl-D-alanine => UDPMurNAc(oyl-L-Ala-D-gamma-Glu-L-Lys-D-Ala-D-Ala). ATP + UDP-N-acetylmuramoyl-L-alanyl-gamma-D-glutamyl-L-lysine + D-Alanyl-D-alanine <=> ADP + Orthophosphate + UDPMurNAc(oyl-L-Ala-D-gamma-Glu-L-Lys-D-Ala-D-Ala) (R04573, EC 6.3.2.10). Catalysed by UDP-N-acetylmuramoyl-tripeptide--D-alanyl-D-alanine ligase: murF (VQP54_07715).
* MurAc(oyl-L-Ala-D-gamma-Glu-L-Lys-D-Ala-D-Ala)-diphospho-undecaprenol => Undecaprenyl-diphospho-N-acetylmuramoyl-(N-acetylglucosamine)-L-alanyl-gamma-D-glutamyl-L-lysyl-D-alanyl-D-alanine. MurAc(oyl-L-Ala-D-gamma-Glu-L-Lys-D-Ala-D-Ala)-diphospho-undecaprenol + UDP-N-acetyl-alpha-D-glucosamine <=> Undecaprenyl-diphospho-N-acetylmuramoyl-(N-acetylglucosamine)-L-alanyl-gamma-D-glutamyl-L-lysyl-D-alanyl-D-alanine + UDP (R05662, EC 2.4.1.227). Catalysed by UDP-N-acetylglucosamine--N-acetylmuramyl-(pentapeptide) pyrophosphoryl-undecaprenol N-acetylglucosamine transferase: murG (VQP54_02870).
* UDP-N-acetylmuramoyl-L-alanyl-gamma-D-glutamyl-meso-2,6-diaminopimelate + D-Alanyl-D-alanine => UDP-N-acetylmuramoyl-L-alanyl-D-glutamyl-6-carboxy-L-lysyl-D-alanyl-D-alanine. ATP + UDP-N-acetylmuramoyl-L-alanyl-gamma-D-glutamyl-meso-2,6-diaminopimelate + D-Alanyl-D-alanine <=> ADP + Orthophosphate + UDP-N-acetylmuramoyl-L-alanyl-D-glutamyl-6-carboxy-L-lysyl-D-alanyl-D-alanine (R04617, EC 6.3.2.10). Catalysed by UDP-N-acetylmuramoyl-tripeptide--D-alanyl-D-alanine ligase: murF.
* Undecaprenyl-diphospho-N-acetylmuramoyl-L-alanyl-D-glutamyl-meso-2,6-diaminopimeloyl-D-alanyl-D-alanine => Undecaprenyl-diphospho-N-acetylmuramoyl-(N-acetylglucosamine)-L-alanyl-D-glutamyl-meso-2,6-diaminopimeloyl-D-alanyl-D-alanine. Undecaprenyl-diphospho-N-acetylmuramoyl-L-alanyl-D-glutamyl-meso-2,6-diaminopimeloyl-D-alanyl-D-alanine + UDP-N-acetyl-alpha-D-glucosamine <=> Undecaprenyl-diphospho-N-acetylmuramoyl-(N-acetylglucosamine)-L-alanyl-D-glutamyl-meso-2,6-diaminopimeloyl-D-alanyl-D-alanine + UDP (R05032, EC 2.4.1.227). Catalysed by UDP-N-acetylglucosamine--N-acetylmuramyl-(pentapeptide) pyrophosphoryl-undecaprenol N-acetylglucosamine transferase: murG.
* UDP-N-acetyl-3-(1-carboxyvinyl)-D-glucosamine => UDP-N-acetylmuramate. UDP-N-acetylmuramate + NADP+ <=> UDP-N-acetyl-3-(1-carboxyvinyl)-D-glucosamine + NADPH + H+ (R03192, EC 1.3.1.98). Catalysed by UDP-N-acetylmuramate dehydrogenase: murB.
* di-trans,poly-cis-Undecaprenol => di-trans,poly-cis-Undecaprenyl phosphate. ATP + di-trans,poly-cis-Undecaprenol <=> ADP + di-trans,poly-cis-Undecaprenyl phosphate (R05626, EC 2.7.1.66). Catalysed by undecaprenol kinase: VQP54_00430.

Other genes on the map:
* VQP54_00295: transglycosylase domain-containing protein [K03693]
* VQP54_00575: penicillin-binding protein 2 [K21465]
